Fatty acids biosynthesis in Propioniciclava coleopterorum HDW11

Genome GCF_011393335.1 (Actinomycetota); 9 of 15 orthologous groups present.

- FabD, Malonyl CoA-acyl carrier protein transacylase (COG0331; EC 2.3.1.39): G7070_RS14380 (WP_166234306.1, 315 aa)
  holo-[ACP] + malonyl-CoA = malonyl-[ACP] + CoA
- FabH, 3-oxoacyl-[acyl-carrier-protein] synthase III (COG0332; EC 2.3.1.41;EC 2.3.1.180): G7070_RS06030 (WP_166232759.1, 309 aa), G7070_RS14375 (WP_246227135.1, 330 aa)
  a fatty acyl-[ACP] + malonyl-[ACP] + H(+) = a 3-oxoacyl-[ACP] + holo-[ACP] + CO2; malonyl-[ACP] + acetyl-CoA + H(+) = 3-oxobutanoyl-[ACP] + CO2 + CoA
- FabG, 3-oxoacyl-[acyl-carrier-protein] reductase (COG1028; EC 1.1.1.100): G7070_RS00220 (WP_166230795.1, 258 aa), G7070_RS00680 (WP_246227200.1, 262 aa), G7070_RS02485 (WP_206079903.1, 239 aa), G7070_RS02500 (WP_166231720.1, 252 aa), G7070_RS03635 (WP_166232027.1, 273 aa), G7070_RS06055 (WP_166232767.1, 253 aa), G7070_RS06640 (WP_166232943.1, 678 aa), G7070_RS07125 (WP_246227465.1, 262 aa), G7070_RS11175 (WP_166233808.1, 254 aa), G7070_RS13830 (WP_166234218.1, 260 aa), G7070_RS13975 (WP_166234240.1, 248 aa), G7070_RS15830 (WP_166234537.1, 253 aa), G7070_RS16485 (WP_246227177.1, 252 aa), G7070_RS16935 (WP_166234714.1, 304 aa), G7070_RS17965 (WP_206079785.1, 242 aa)
  a (3R)-hydroxyacyl-[ACP] + NADP(+) = a 3-oxoacyl-[ACP] + NADPH + H(+)
- FabI, Enoyl-[acyl-carrier-protein] reductase (COG0623; EC 1.3.1.9): G7070_RS02480 (WP_166231712.1, 257 aa)
  a 2,3-saturated acyl-[ACP] + NAD(+) = a (2E)-enoyl-[ACP] + NADH + H(+)
- PaaJ, Acetyl-CoA acetyltransferase (COG0183; EC 2.3.1.9): G7070_RS06060 (WP_246227410.1, 307 aa), G7070_RS13050 (WP_166234096.1, 414 aa), G7070_RS18470 (WP_246227416.1, 88 aa)
  2 acetyl-CoA = acetoacetyl-CoA + CoA
- FadB, 3-hydroxyacyl-CoA dehydrogenase (COG1250; EC 1.1.1.35): G7070_RS08990 (WP_166233457.1, 265 aa), G7070_RS19230 (WP_166233456.1, 43 aa)
  a (3S)-3-hydroxyacyl-CoA + NAD(+) = a 3-oxoacyl-CoA + NADH + H(+)
- CaiD, Enoyl-CoA hydratase/carnithine racemase (COG1024; EC 4.2.1.17;EC 4.2.1.149): G7070_RS01210 (WP_166231269.1, 275 aa), G7070_RS03220 (WP_166231927.1, 309 aa), G7070_RS03630 (WP_206079928.1, 209 aa)
  (1) a 4-saturated-(3S)-3-hydroxyacyl-CoA = a (3E)-enoyl-CoA + H2O. (2) a (3S)-3-hydroxyacyl-CoA = a (2E)-enoyl-CoA + H2O; (R)-carnitinyl-CoA = crotonobetainyl-CoA + H2O
- CaiA, Acyl-CoA dehydrogenase (COG1960; EC 1.3.99.-): G7070_RS01220 (WP_166231275.1, 393 aa), G7070_RS13040 (WP_166234094.1, 660 aa)
- AcpP, Acyl carrier protein (COG0236): G7070_RS14370 (WP_166234305.1, 80 aa)
Not found in this genome: AccA (COG0825), AccB (COG0511), AccC (COG0439), AccD (COG0777), FabA (COG0764), FabB (COG0304)
